# Photosynthesis > calvin cycle > ribulose-1,5-bisphosphat carboxylase/oxygenase (RuBisCo) activity > RuBisCo regulation > lysine N-methyltransferase (RbcMT)

Organism: Prasinoderma coloniale
Source: MapMan bin assignment (PLAZA 5.0)

Genes assigned to this bin (1):
- PRCOL_00002597

Identifier: 1.2.1.3.1
Parent bin: Photosynthesis > calvin cycle > ribulose-1,5-bisphosphat carboxylase/oxygenase (RuBisCo) activity > RuBisCo regulation
